Organism: Brachypodium stacei
Source: PlantRegMap
Method: promoter scan with the factor's binding motif, no further support

Genes with the motif in their promoter (613):
Brast08G012500, Brast05G047500, Brast08G014300, Brast06G056600, Brast06G165200, Brast02G117000, Brast09G180000, Brast01G006400, Brast08G158300, Brast06G242800, Brast02G284200, Brast09G118300, Brast02G086700, Brast09G254000, Brast04G302600, Brast03G191000, Brast02G388100, Brast02G074500, Brast04G341800, Brast07G179700, Brast02G156700, Brast07G138500, Brast02G082100, Brast02G273600, Brast04G083200,
Brast03G199800, Brast04G042300, Brast05G299500, Brast10G149600, Brast01G084600, Brast07G099400, Brast06G089100, Brast02G316300, Brast09G260800, Brast03G257200, Brast01G260900, Brast01G129400, Brast01G275900, Brast02G072700, Brast06G145700, Brast04G295000, Brast06G165100, Brast06G038800, Brast04G307900, Brast03G001100, Brast02G264100, Brast09G145000, Brast09G249800, Brast09G191900, Brast01G206400,
Brast04G264200, Brast08G216700, Brast03G258800, Brast05G101100, Brast02G370000, Brast10G013900, Brast08G234600, Brast03G066300, Brast02G226500, Brast09G198400, Brast04G230400, Brast04G178300, Brast01G393200, Brast04G170200, Brast04G114400, Brast09G157700, Brast01G274200, Brast07G106300, Brast01G254800, Brast01G289700, Brast01G303500, Brast09G257100, Brast10G146000, Brast07G236800, Brast03G273800,
Brast04G204300, Brast01G281100, Brast01G011800, Brast05G215400, Brast08G014100, Brast08G195700, Brast06G120000, Brast08G066000, Brast08G188300, Brast08G079900, Brast03G163400, Brast02G006600, Brast01G371400, Brast03G280400, Brast01G340500, Brast10G156400, Brast06G212900, Brast07G130100, Brast04G031900, Brast04G149300, Brast02G231800, Brast05G006400, Brast05G263700, Brast09G053400, Brast09G168600,
Brast03G064200, Brast05G047700, Brast04G279200, Brast01G325500, Brast04G267100, Brast02G321300, Brast03G124000, Brast03G298700, Brast09G175600, Brast05G020700, Brast05G093900, Brast08G207200, Brast05G017900, Brast10G127800, Brast02G375200, Brast09G122300, Brast08G210700, Brast09G222300, Brast05G160000, Brast03G150900, Brast02G265700, Brast06G042100, Brast04G281000, Brast01G130900, Brast01G267500,
Brast02G301500, Brast04G185500, Brast03G259900, Brast08G234000, Brast02G185000, Brast04G212300, Brast05G241200, Brast04G328900, Brast01G224800, Brast01G362000, Brast10G011300, Brast03G137000, Brast05G115800, Brast10G134500, Brast01G117500, Brast01G331300, Brast10G078200, Brast06G245800, Brast01G300500, Brast07G114600, Brast06G105300, Brast07G129600, Brast08G110300, Brast10G164600, Brast06G108600,
Brast01G065900, Brast07G209500, Brast05G025300, Brast01G362500, Brast05G122900, Brast07G180800, Brast09G212200, Brast05G147200, Brast02G227200, Brast03G066400, Brast02G067200, Brast02G052500, Brast03G147500, Brast03G252900, Brast04G188000, Brast09G239400, Brast04G241800, Brast07G059800, Brast10G105000, Brast08G093100, Brast05G009000, Brast10G140700, Brast05G120900, Brast10G054400, Brast02G264200,
Brast06G126500, Brast05G036500, Brast01G295100, Brast01G278100, Brast03G043600, Brast09G214000, Brast08G186200, Brast07G211700, Brast08G244900, Brast10G180400, Brast01G130700, Brast01G196500, Brast01G248400, Brast10G003500, Brast01G277000, Brast02G027600, Brast09G053000, Brast08G242300, Brast04G073600, Brast01G083900, Brast02G061700, Brast01G184900, Brast03G225300, Brast05G269500, Brast01G276400,
Brast01G393900, Brast04G160400, Brast06G170700, Brast06G242500, Brast05G113700, Brast04G173000, Brast01G402700, Brast03G176300, Brast10G106300, Brast06G127000, Brast09G271600, Brast01G361900, Brast07G027300, Brast10G072700, Brast05G185100, Brast08G187700, Brast01G217300, Brast05G000100, Brast09G210400, Brast05G237500, Brast04G212500, Brast09G154700, Brast07G194600, Brast08G094800, Brast04G121800,
Brast06G090100, Brast07G066000, Brast04G154300, Brast09G010700, Brast04G168900, Brast02G222500, Brast04G221300, Brast02G188300, Brast08G078000, Brast06G056200, Brast05G299600, Brast05G139400, Brast04G298200, Brast03G199100, Brast07G139200, Brast10G051900, Brast07G024700, Brast08G070100, Brast04G337100, Brast05G285000, Brast10G096600, Brast06G040800, Brast04G087500, Brast01G031600, Brast03G216300,
Brast10G130400, Brast04G257600, Brast05G140200, Brast07G166500, Brast10G030900, Brast06G018900, Brast04G094700, Brast02G149700, Brast08G178600, Brast05G279100, Brast01G304100, Brast09G261500, Brast05G215500, Brast05G137700, Brast06G016300, Brast03G186900, Brast04G013000, Brast02G341100, Brast01G151300, Brast07G192400, Brast10G136600, Brast03G282000, Brast10G164400, Brast05G054800, Brast04G042100,
Brast03G258900, Brast05G139700, Brast10G066100, Brast02G340800, Brast06G016400, Brast03G257300, Brast08G105300, Brast06G046500, Brast03G167300, Brast06G063700, Brast09G045400, Brast06G190100, Brast07G076000, Brast02G176500, Brast05G119600, Brast01G167400, Brast09G055000, Brast01G248800, Brast02G121400, Brast09G198800, Brast10G139000, Brast09G059900, Brast01G376700, Brast10G180300, Brast02G252600,
Brast02G251800, Brast01G353700, Brast01G255700, Brast02G359900, Brast04G061600, Brast01G122500, Brast06G145000, Brast06G168400, Brast07G129000, Brast07G076600, Brast01G315900, Brast06G121200, Brast03G043000, Brast10G155700, Brast10G080600, Brast05G009300, Brast01G217100, Brast05G299800, Brast05G071600, Brast01G098000, Brast10G078500, Brast07G211800, Brast01G121500, Brast04G000200, Brast06G038900,
Brast03G104100, Brast03G053900, Brast07G076100, Brast04G264600, Brast06G046400, Brast06G135700, Brast01G410000, Brast07G169200, Brast01G357200, Brast05G291400, Brast01G044900, Brast05G101300, Brast03G097300, Brast04G192800, Brast08G091700, Brast04G093700, Brast05G207600, Brast03G113700, Brast06G087100, Brast08G198100, Brast08G245000, Brast07G004100, Brast03G149500, Brast09G109000, Brast06G218300,
Brast01G063800, Brast07G138400, Brast08G218300, Brast08G075100, Brast06G087700, Brast02G271600, Brast05G135900, Brast01G032900, Brast03G143300, Brast05G083700, Brast05G193000, Brast07G091300, Brast02G327300, Brast02G282500, Brast01G144200, Brast01G076200, Brast06G192600, Brast05G126600, Brast06G136800, Brast02G206800, Brast06G212500, Brast03G197800, Brast01G244700, Brast01G275100, Brast09G133400,
Brast10G190300, Brast08G001900, Brast08G121800, Brast03G118100, Brast07G097700, Brast08G087600, Brast07G140100, Brast05G147600, Brast07G108600, Brast01G316300, Brast01G093100, Brast10G164300, Brast05G194500, Brast06G032200, Brast04G218300, Brast04G025100, Brast06G201500, Brast01G201600, Brast01G020600, Brast07G105000, Brast10G097300, Brast01G320400, Brast01G330200, Brast05G059300, Brast08G239700,
Brast01G348000, Brast01G410400, Brast06G065800, Brast04G275100, Brast04G005100, Brast02G145600, Brast05G231000, Brast01G013700, Brast02G344500, Brast08G180400, Brast05G228200, Brast02G054700, Brast02G268300, Brast09G251400, Brast05G298300, Brast09G013600, Brast04G236500, Brast05G023700, Brast09G139800, Brast02G200600, Brast02G003000, Brast01G250300, Brast02G300700, Brast06G106600, Brast02G349100,
Brast10G055200, Brast10G124200, Brast05G293400, Brast01G333000, Brast09G198300, Brast01G162800, Brast09G153300, Brast02G212200, Brast01G228400, Brast10G037100, Brast10G113600, Brast07G125900, Brast07G152900, Brast10G195800, Brast08G233000, Brast01G092000, Brast01G413800, Brast02G206700, Brast02G035900, Brast01G160700, Brast03G081800, Brast04G192300, Brast06G002300, Brast06G043900, Brast09G123200,
Brast04G206900, Brast03G238000, Brast05G216800, Brast03G201800, Brast06G192400, Brast03G128400, Brast02G149800, Brast01G386300, Brast01G238600, Brast02G014700, Brast10G065400, Brast02G208900, Brast01G332200, Brast06G093000, Brast06G128900, Brast09G160200, Brast07G027800, Brast05G159800, Brast03G286800, Brast03G003500, Brast03G307900, Brast06G163000, Brast04G113200, Brast04G145500, Brast03G300500,
Brast01G125100, Brast08G223700, Brast03G048800, Brast09G038300, Brast08G062300, Brast01G031700, Brast03G190900, Brast06G168900, Brast01G032800, Brast05G093800, Brast02G181200, Brast08G011800, Brast05G077200, Brast06G097200, Brast04G106300, Brast02G054400, Brast01G032100, Brast09G220400, Brast10G161100, Brast03G177500, Brast09G081200, Brast05G223400, Brast05G142400, Brast06G195900, Brast01G408600,
Brast05G285100, Brast10G001400, Brast06G134500, Brast03G202800, Brast02G058900, Brast07G148500, Brast04G279000, Brast05G180400, Brast01G315600, Brast03G227200, Brast04G064800, Brast08G244100, Brast02G165100, Brast08G224500, Brast07G086700, Brast02G247000, Brast04G163300, Brast09G118200, Brast03G081200, Brast09G219300, Brast02G069200, Brast10G111900, Brast03G245000, Brast09G241000, Brast08G007200,
Brast01G355700, Brast05G289900, Brast01G329300, Brast01G233400, Brast05G206200, Brast09G135900, Brast01G345900, Brast01G043500, Brast05G051300, Brast09G037300, Brast01G271100, Brast02G348500, Brast07G021300, Brast08G003900, Brast03G200100, Brast02G281500, Brast03G160300, Brast06G189300, Brast01G384000, Brast08G159700, Brast01G319000, Brast04G183400, Brast03G072600, Brast05G215600, Brast02G241700,
Brast06G189200, Brast03G225600, Brast04G332800, Brast06G032900, Brast02G254300, Brast01G043800, Brast05G017200, Brast06G036900, Brast04G072600, Brast04G179000, Brast02G389900, Brast08G053900, Brast03G066700, Brast03G305400, Brast05G045500, Brast02G250700, Brast03G091900, Brast10G014200, Brast01G373600, Brast05G298800, Brast03G092700, Brast09G233100, Brast05G147900, Brast01G062200, Brast03G116600,
Brast05G083600, Brast06G064300, Brast05G097200, Brast08G095600, Brast01G234300, Brast04G062900, Brast06G000900, Brast05G120200, Brast05G023300, Brast03G304700, Brast06G011100, Brast05G199800, Brast03G091800, Brast01G268500, Brast06G104100, Brast04G022800, Brast09G026400, Brast04G030700, Brast02G079600, Brast01G258200, Brast10G147500, Brast09G056300, Brast10G189300, Brast01G242700, Brast05G019200,
Brast06G196600, Brast09G081000, Brast02G159000, Brast01G044100, Brast03G304000, Brast05G012300, Brast04G073700, Brast01G027600, Brast01G207100, Brast04G124600, Brast09G096200, Brast01G386200, Brast02G251700

Regulon: Brast04G311900 targets
